EMBL GEMs Legionella israelensis Bercovier 4: Histidine metabolism
Organism: Legionella israelensis Bercovier 4
14 reactions and 14 genes.
The model file names no subsystems; reactions are grouped by the subsystem or pathway that their identifiers have in BiGG, VMH, KEGG or MetaCyc, so a group may be only a fragment of its pathway.

1. Phosphoribosylpyrophosphate synthetase, EC 2.7.6.1
   ATP + Alpha-D-Ribose 5-phosphate <-> AMP + H+ + 5-Phospho-alpha-D-ribose 1-diphosphate  (cytosol)
   Genes: WP_058501574.1 or WP_058502621.1

2. ATP phosphoribosyltransferase, EC 2.4.2.17
   ATP + 5-Phospho-alpha-D-ribose 1-diphosphate -> Diphosphate + 1-(5-Phosphoribosyl)-ATP  (cytosol)
   Genes: WP_058501119.1

3. Phosphoribosyl-ATP pyrophosphatase, EC 3.6.1.31
   H2O + 1-(5-Phosphoribosyl)-ATP -> H+ + Diphosphate + 1-(5-Phosphoribosyl)-AMP  (cytosol)
   Genes: WP_058501135.1

4. Phosphoribosyl-AMP cyclohydrolase, EC 3.5.4.19
   H2O + 1-(5-Phosphoribosyl)-AMP -> 1-(5-Phosphoribosyl)-5-[(5-phosphoribosylamino)methylideneamino]imidazole-4-carboxamide  (cytosol)
   Genes: WP_058501135.1

5. 1-(5-phosphoribosyl)-5-[(5-phosphoribosylamino)methylideneamino)imidazole-4-carboxamide isomerase, EC 5.3.1.16
   1-(5-Phosphoribosyl)-5-[(5-phosphoribosylamino)methylideneamino]imidazole-4-carboxamide <-> 5-[(5-phospho-1-deoxyribulos-1-ylamino)methylideneamino]-1-(5-phosphoribosyl)imidazole-4-carboxamide  (cytosol)
   Genes: WP_058501124.1

6. Imidazole-glycerol-3-phosphate synthase, EC 4.1.3.-
   L-Glutamine + 5-[(5-phospho-1-deoxyribulos-1-ylamino)methylideneamino]-1-(5-phosphoribosyl)imidazole-4-carboxamide -> 5-Amino-1-(5-Phospho-D-ribosyl)imidazole-4-carboxamide + D-erythro-1-(Imidazol-4-yl)glycerol 3-phosphate + L-Glutamate + H+  (cytosol)
   Genes: WP_058501123.1 and WP_058501125.1

7. Imidazoleglycerol-phosphate dehydratase, EC 4.2.1.19
   D-erythro-1-(Imidazol-4-yl)glycerol 3-phosphate -> H2O + 3-(Imidazol-4-yl)-2-oxopropyl phosphate  (cytosol)
   Genes: WP_058501122.1

8. Histidinol-phosphate transaminase, EC 2.6.1.9
   L-Glutamate + 3-(Imidazol-4-yl)-2-oxopropyl phosphate -> 2-Oxoglutarate + L-Histidinol phosphate  (cytosol)
   Genes: WP_058501121.1

9. Histidinol-phosphatase, EC 3.1.3.15
   H2O + L-Histidinol phosphate -> L-Histidinol + Phosphate  (cytosol)
   Genes: WP_058501122.1

10. Histidinol dehydrogenase, EC 1.1.1.23
   H2O + L-Histidinol + 2 Nicotinamide adenine dinucleotide -> 3 H+ + L-Histidine + 2 Nicotinamide adenine dinucleotide - reduced  (cytosol)
   Genes: WP_058501120.1

11. Histidase r, EC 4.3.1.3
   L-Histidine -> Ammonium + Urocanate  (cytosol)
   Genes: WP_058502342.1

12. Urocanase, EC 4.2.1.49
   H2O + Urocanate -> 4-Imidazolone-5-propanoate  (cytosol)
   Genes: WP_058502341.1

13. Imidazolonepropionase, EC 3.5.2.7
   H2O + 4-Imidazolone-5-propanoate -> H+ + N-Formimidoyl-L-glutamate  (cytosol)
   Genes: WP_058501297.1

14. Formimidoylglutamase, EC 3.5.3.8
   H+ + H2O + N-Formimidoyl-L-glutamate -> L-Glutamate + Formamide  (cytosol)
   Genes: WP_058501295.1

Genes: WP_058501119.1, WP_058501295.1, WP_058502342.1, WP_058501120.1, WP_058501122.1, WP_058501121.1, WP_058501123.1, WP_058501125.1, WP_058501297.1, WP_058501135.1, WP_058501124.1, WP_058501574.1, WP_058502621.1, WP_058502341.1